A KEGG organism pathway
Organism: Qipengyuania aurantiaca (Prokaryotes > Bacteria > Alphaproteobacteria > Qipengyuania)
Derived from the reference map by orthology, which does not show that the pathway is active here.
Only part of this genome's gene assignments is listed here.

Reactions:
Palmitoyl-CoA => Hexadecanoic acid. Palmitoyl-CoA + H2O <=> CoA + Hexadecanoic acid (R01274, EC 3.1.2.2, 3.1.2.20, 3.1.2.-). Catalysed by acyl-CoA thioesterase I: K3148_01280; acyl-CoA thioesterase II: K3148_09680; acyl-CoA thioesterase: K3148_12310.

This pathway is Biosynthesis of unsaturated fatty acids - Qipengyuania aurantiaca.
KEGG pathway qar01040
Class: Metabolism > Lipid metabolism
